Pathway: Mismatch repair - Thamnophis sirtalis (common garter snake)
KEGG pathway tsr03430
Organism: Thamnophis sirtalis (common garter snake) (Eukaryotes > Animals > Reptiles > Squamata)
Genes are placed on KEGG's reference pathway by orthology. The organism may not use every step.
Only part of this genome's gene assignments is listed here.
Class: Genetic Information Processing > Replication and repair

Genes
POLD1 (106548020): DNA polymerase delta catalytic subunit [K02327; EC 2.7.7.7]
POLD2 (106547697): LOW QUALITY PROTEIN: DNA polymerase delta subunit 2 [K02328]
SSBP1 (106547265): single-stranded DNA-binding protein, mitochondrial [K03111]
POLD3 (106539418): DNA polymerase delta subunit 3-like [K03504]
PCNA (106556638): proliferating cell nuclear antigen [K04802]
RPA1 (106543379): replication protein A 70 kDa DNA-binding subunit [K07466]
MLH1 (106546031): DNA mismatch repair protein Mlh1 [K08734]
MSH2 (106554294): DNA mismatch repair protein Msh2 [K08735]
MSH3 (106538764): DNA mismatch repair protein Msh3 [K08736]
MSH6 (106541523): DNA mismatch repair protein Msh6 [K08737]
MLH3 (106545088): DNA mismatch repair protein Mlh3 isoform X1 [K08739]
RPA2 (106539525): replication protein A 32 kDa subunit [K10739]
RPA3 (106539658): replication protein A 14 kDa subunit [K10740]
EXO1 (106541395): exonuclease 1 [K10746; EC 3.1.-.-]
LIG1 (106550060): DNA ligase 1 [K10747; EC 6.5.1.1, 6.5.1.6, 6.5.1.7]
RFC1 (106554393): replication factor C subunit 1 [K10754]
RFC2 (106544357): replication factor C subunit 2 [K10755]
RFC4 (106550464): replication factor C subunit 4 [K10755]
RFC3 (106537762): replication factor C subunit 3 [K10756]
RFC5 (106539267): replication factor C subunit 5 [K10756]
PMS2 (106539430): mismatch repair endonuclease PMS2 [K10858]
